Protein homeostasis > ubiquitin-proteasome system > ubiquitin-fold protein conjugation > Cullin-based ubiquitylation complexes > CUL3-BTB E3 ubiquitin ligase complexes > BTB/POZ substrate adaptor activities > substrate adaptor (SETH6)
Solanum tuberosum, MapMan bin assignment (PLAZA 5.0)

Identifier: 19.2.2.8.2.2.11
Parent bin: Protein homeostasis > ubiquitin-proteasome system > ubiquitin-fold protein conjugation > Cullin-based ubiquitylation complexes > CUL3-BTB E3 ubiquitin ligase complexes > BTB/POZ substrate adaptor activities

Genes assigned to this bin (1):
- PGSC0003DMG400011359
